Glycolysis in Flagellimonas CMM7

Genome GCF_021390195.1 (Bacteroidota); 11 of 18 orthologous groups present.

- Glk, Glucokinase (COG0837; EC 2.7.1.2): LV704_RS02035 (WP_163423756.1, 333 aa)
  D-glucose + ATP = D-glucose 6-phosphate + ADP + H(+)
- Pgi, Glucose-6-phosphate isomerase (COG0166; EC 5.3.1.9): LV704_RS02015 (WP_163423759.1, 537 aa), LV704_RS10040 (WP_163420484.1, 545 aa)
  alpha-D-glucose 6-phosphate = beta-D-fructose 6-phosphate
- PfkA, 6-phosphofructokinase, ATP- or PPi-dependent (COG0205; EC 2.7.1.11;EC 2.7.1.90): LV704_RS00120 (WP_163421908.1, 328 aa), LV704_RS05330 (WP_163421378.1, 439 aa)
  beta-D-fructose 6-phosphate + ATP = beta-D-fructose 1,6-bisphosphate + ADP + H(+); beta-D-fructose 6-phosphate + diphosphate = beta-D-fructose 1,6-bisphosphate + phosphate + H(+)
- RbsK, 6-phosphofructokinase, ribokinase family (COG0524; EC 2.7.1.11): LV704_RS03970 (WP_163421634.1, 346 aa), LV704_RS09590 (WP_163420594.1, 308 aa), LV704_RS09765 (WP_163420563.1, 314 aa), LV704_RS19750 (WP_163421969.1, 297 aa)
  beta-D-fructose 6-phosphate + ATP = beta-D-fructose 1,6-bisphosphate + ADP + H(+)
- Fba, Fructose bisphosphate aldolase, class II (COG0191; EC 4.1.2.13): LV704_RS03755 (WP_163421673.1, 355 aa)
  beta-D-fructose 1,6-bisphosphate = D-glyceraldehyde 3-phosphate + dihydroxyacetone phosphate
- TpiA, Triosephosphate isomerase (COG0149; EC 5.3.1.1): LV704_RS13545 (WP_163423225.1, 249 aa)
  D-glyceraldehyde 3-phosphate = dihydroxyacetone phosphate
- GapA, Glyceraldehyde-3-phosphate dehydrogenase (COG0057; EC 1.2.1.12): LV704_RS00115 (WP_163421909.1, 333 aa), LV704_RS03420 (WP_163421733.1, 336 aa), LV704_RS11270 (WP_163420057.1, 330 aa), LV704_RS16400 (WP_163422678.1, 482 aa)
  D-glyceraldehyde 3-phosphate + phosphate + NAD(+) = (2R)-3-phospho-glyceroyl phosphate + NADH + H(+)
- Pgk, 3-phosphoglycerate kinase (COG0126; EC 2.7.2.3): LV704_RS08700 (WP_163420757.1, 396 aa)
  (2R)-3-phosphoglycerate + ATP = (2R)-3-phospho-glyceroyl phosphate + ADP
- GpmI, Phosphoglycerate mutase, BPG-independent (COG0696; EC 5.4.2.12): LV704_RS03605 (WP_163421700.1, 505 aa)
  (2R)-2-phosphoglycerate = (2R)-3-phosphoglycerate
- Eno, Enolase (COG0148; EC 4.2.1.11): LV704_RS12745 (WP_163423558.1, 430 aa)
  (2R)-2-phosphoglycerate = phosphoenolpyruvate + H2O
- PykF, Pyruvate kinase (COG0469; EC 2.7.1.40): LV704_RS09625 (WP_163420588.1, 480 aa)
  pyruvate + ATP = phosphoenolpyruvate + ADP + H(+)
Not found in this genome: Hxk (COG5026), OxdD (COG2140), Pfk2 (COG4809), Fba1 (COG3588), FbaB (COG1830), GpmA (COG0588), ApgM (COG3635)
